EMBL GEMs Aquimarina amphilecti DSM 25232: Pentose phosphate pathway
Organism: Aquimarina amphilecti DSM 25232
10 reactions and 11 genes.
The model file names no subsystems; reactions are grouped by the subsystem or pathway that their identifiers have in BiGG, VMH, KEGG or MetaCyc, so a group may be only a fragment of its pathway.

reaction | equation | compartment | EC | gene rule | PMID
EDD: 6-phosphogluconate dehydratase | 6-Phospho-D-gluconate → 2-Dehydro-3-deoxy-D-gluconate 6-phosphate + H2O | cytosol | 4.2.1.12 | WP_091409668.1 | -
EDA: 2-dehydro-3-deoxy-phosphogluconate aldolase | 2-Dehydro-3-deoxy-D-gluconate 6-phosphate → Glyceraldehyde 3-phosphate + Pyruvate | cytosol | 4.1.2.55 | WP_091408903.1 or WP_091411640.1 | -
TALA: Transaldolase | Glyceraldehyde 3-phosphate + Sedoheptulose 7-phosphate ⇌ D-Erythrose 4-phosphate + D-Fructose 6-phosphate | cytosol | 2.2.1.2 | WP_091412775.1 | -
FBA3: Sedoheptulose 1,7-bisphosphate D-glyceraldehyde-3-phosphate-lyase | Sedoheptulose 1,7-bisphosphate ⇌ Dihydroxyacetone phosphate + D-Erythrose 4-phosphate | cytosol | 4.1.2.13 | WP_091407315.1 | -
TKT2: Transketolase | D-Erythrose 4-phosphate + D-Xylulose 5-phosphate ⇌ D-Fructose 6-phosphate + Glyceraldehyde 3-phosphate | cytosol | 2.2.1.1 | WP_091410792.1 and WP_091410794.1 | -
TKT1: Transketolase | Alpha-D-Ribose 5-phosphate + D-Xylulose 5-phosphate ⇌ Glyceraldehyde 3-phosphate + Sedoheptulose 7-phosphate | cytosol | 2.2.1.1 | WP_091410792.1 and WP_091410794.1 | -
PFK_3: Phosphofructokinase (s7p) | ATP + Sedoheptulose 7-phosphate → ADP + H+ + Sedoheptulose 1,7-bisphosphate | cytosol | 2.7.1.11 | WP_091404211.1 | -
GND: Phosphogluconate dehydrogenase | 6-Phospho-D-gluconate + NADP+ → CO2 + NADPH + D-Ribulose 5-phosphate | cytosol | 1.1.1.44 | WP_091404682.1 | -
RPE: Ribulose 5-phosphate 3-epimerase | D-Ribulose 5-phosphate ⇌ D-Xylulose 5-phosphate | cytosol | 5.1.3.1 | WP_091407339.1 | -
RPI: Ribose-5-phosphate isomerase | Alpha-D-Ribose 5-phosphate ⇌ D-Ribulose 5-phosphate | cytosol | 5.3.1.6 | WP_091406519.1 | -

Genes: WP_091408903.1, WP_091411640.1, WP_091409668.1, WP_091407315.1, WP_091404682.1, WP_091404211.1, WP_091407339.1, WP_091406519.1, WP_091412775.1, WP_091410792.1, WP_091410794.1